Hydrogen sulfide biosynthesis in Paracoccus denitrificans PD1222

Class: Sulfur metabolism. Proteins placed by automatic annotation (unreviewed entries).

Sub-pathway: sulfite from sulfate
Step 1 of 3: sulfate adenylyltransferase (EC 2.7.7.4). Genes: cysD (Pden_4395, A1BAB5)
  sulfate + ATP + H(+) = adenosine 5'-phosphosulfate + diphosphate [RHEA:18133]
Step 1 of 3: sulfate adenylyltransferase (EC 2.7.7.4); adenylyl-sulfate kinase (EC 2.7.1.25). Genes: cysC (Pden_4396, A1BAB6)
  sulfate + ATP + H(+) = adenosine 5'-phosphosulfate + diphosphate [RHEA:18133]
  adenosine 5'-phosphosulfate + ATP = 3'-phosphoadenylyl sulfate + ADP + H(+) [RHEA:24152]
